Pyridoxal 5'-phosphate salvage in Ustilago trichophora

Class: Cofactor metabolism. Proteins placed by automatic annotation (unreviewed entries).

Other members. Genes: UTRI_03805_B (A0A5C3DZL5), UTRI_03805 (A0A5C3E4N6)
